A KEGG organism pathway
Organism: Erysipelothrix rhusiopathiae Fujisawa (Prokaryotes > Bacteria > other Bacillota > Erysipelothrix)
Derived from the reference map by orthology, which does not show that the pathway is active here.

[Reactions]
* Lactosylceramide => Glucosylceramide. Lactosylceramide + H2O <=> Glucosylceramide + D-Galactose (R03355, EC 3.2.1.23). Catalysed by beta-galactosidase: ERH_0780.
* Gangliotriaosylceramide-II3 sulfate => Lactosylceramide sulfate. Gangliotriaosylceramide-II3 sulfate + H2O <=> Lactosylceramide sulfate + N-Acetyl-D-galactosamine (R12963, EC 3.2.1.52). Catalysed by hexosaminidase: ERH_0223, ERH_0224, ERH_0737.
* GM4 => Galactosylceramide. Galactosylceramide + N-Acetylneuraminate <=> GM4 + H2O (R04018, EC 3.2.1.18). Catalysed by sialidase-1: nanH.1 (ERH_0299).
* Globoside => alpha-D-Galactosyl-(1->4)-beta-D-galactosyl-(1->4)-beta-D-glucosyl-(1<->1)-ceramide. alpha-D-Galactosyl-(1->4)-beta-D-galactosyl-(1->4)-beta-D-glucosyl-(1<->1)-ceramide + N-Acetyl-D-galactosamine <=> Globoside + H2O (R04184, EC 3.2.1.52). Catalysed by hexosaminidase: ERH_0223, ERH_0224, ERH_0737.
* N-Acetyl-D-galactosaminyl-(N-acetylneuraminyl)-D-galactosyl-D-glucosylceramide => GM3. N-Acetyl-D-galactosaminyl-(N-acetylneuraminyl)-D-galactosyl-D-glucosylceramide + H2O <=> GM3 + N-Acetyl-D-galactosamine (R04586, EC 3.2.1.52). Catalysed by hexosaminidase: ERH_0223, ERH_0224, ERH_0737.
* GM3 => Lactosylceramide. Lactosylceramide + N-Acetylneuraminate <=> GM3 + H2O (R03491, EC 3.2.1.18). Catalysed by sialidase-1: nanH.1.
* GA2 => Lactosylceramide. GA2 + H2O <=> Lactosylceramide + N-Acetyl-D-galactosamine (R03492, EC 3.2.1.52). Catalysed by hexosaminidase: ERH_0223, ERH_0224, ERH_0737.

Name of this pathway: Sphingolipid metabolism - Erysipelothrix rhusiopathiae Fujisawa
KEGG pathway erh00600
Class: Metabolism > Lipid metabolism
